MapMan bin: Protein translocation > endoplasmic reticulum > GET post-translational insertion system > receptor component GET2
Species: Marchantia polymorpha
Database: MapMan bin assignment (MapMan store resource 538)
Identifier: 23.3.2.1
Parent bin: Protein translocation > endoplasmic reticulum > GET post-translational insertion system

Genes assigned to this bin (1):
- mapoly0020s0159
